Pathway: Lysine biosynthesis - Endosymbiont 'TC1' of Trimyema compressum
KEGG pathway ett00300
Organism: Endosymbiont 'TC1' of Trimyema compressum (Prokaryotes > Bacteria > other Bacillota > unclassified Bacillota)
The steps and any description are KEGG's general ones. This genome's genes are matched to them by orthology.
Only part of this genome's gene assignments is listed here.
Class: Metabolism > Amino acid metabolism

Lysine biosynthesis, DAP aminotransferase pathway, aspartate => lysine (module M00527, complete in this genome)
1) L-Aspartate => 4-Phospho-L-aspartate. ATP + L-Aspartate <=> ADP + 4-Phospho-L-aspartate (R00480, EC 2.7.2.4). Catalysed by aspartate kinase: AZF37_04745.
2) 4-Phospho-L-aspartate => L-Aspartate 4-semialdehyde. L-Aspartate 4-semialdehyde + Orthophosphate + NADP+ <=> 4-Phospho-L-aspartate + NADPH + H+ (R02291, EC 1.2.1.11). Catalysed by aspartate-semialdehyde dehydrogenase: AZF37_06000.
3) L-Aspartate 4-semialdehyde => (2S,4S)-4-Hydroxy-2,3,4,5-tetrahydrodipicolinate. L-Aspartate 4-semialdehyde + Pyruvate <=> (2S,4S)-4-Hydroxy-2,3,4,5-tetrahydrodipicolinate + H2O (R10147, EC 4.3.3.7). Catalysed by 4-hydroxy-tetrahydrodipicolinate synthase: AZF37_05995.
4) (2S,4S)-4-Hydroxy-2,3,4,5-tetrahydrodipicolinate => 2,3,4,5-Tetrahydrodipicolinate. 2,3,4,5-Tetrahydrodipicolinate + NAD+ + H2O <=> (2S,4S)-4-Hydroxy-2,3,4,5-tetrahydrodipicolinate + NADH + H+ (R04198, EC 1.17.1.8). Catalysed by 4-hydroxy-tetrahydrodipicolinate reductase: AZF37_06005. Alternatively: 2,3,4,5-Tetrahydrodipicolinate + NADP+ + H2O <=> (2S,4S)-4-Hydroxy-2,3,4,5-tetrahydrodipicolinate + NADPH + H+ (R04199, EC 1.17.1.8). Catalysed by 4-hydroxy-tetrahydrodipicolinate reductase: AZF37_06005.
5) 2,3,4,5-Tetrahydrodipicolinate <=> LL-2,6-Diaminoheptanedioate. LL-2,6-Diaminoheptanedioate + 2-Oxoglutarate <=> 2,3,4,5-Tetrahydrodipicolinate + L-Glutamate + H2O (R07613, EC 2.6.1.83). Catalysed by LL-diaminopimelate aminotransferase: AZF37_01195.
6) LL-2,6-Diaminoheptanedioate <=> meso-2,6-Diaminoheptanedioate (R02735, EC 5.1.1.7). Catalysed by diaminopimelate epimerase: AZF37_01190.
7) meso-2,6-Diaminoheptanedioate => L-Lysine. meso-2,6-Diaminoheptanedioate <=> L-Lysine + CO2 (R00451, EC 4.1.1.20). Catalysed by diaminopimelate decarboxylase: AZF37_04670.

Further reactions
* N-Succinyl-2-L-amino-6-oxoheptanedioate <=> N-Succinyl-LL-2,6-diaminoheptanedioate. N-Succinyl-LL-2,6-diaminoheptanedioate + 2-Oxoglutarate <=> N-Succinyl-2-L-amino-6-oxoheptanedioate + L-Glutamate (R04475, EC 2.6.1.17). Catalysed by acetylornithine/N-succinyldiaminopimelate aminotransferase: AZF37_08515.
* meso-2,6-Diaminoheptanedioate => UDP-N-acetylmuramoyl-L-alanyl-gamma-D-glutamyl-meso-2,6-diaminopimelate. ATP + UDP-N-acetylmuramoyl-L-alanyl-D-glutamate + meso-2,6-Diaminoheptanedioate <=> ADP + Orthophosphate + UDP-N-acetylmuramoyl-L-alanyl-gamma-D-glutamyl-meso-2,6-diaminopimelate (R02788, EC 6.3.2.13). Catalysed by UDP-N-acetylmuramoyl-L-alanyl-D-glutamate--2,6-diaminopimelate ligase: AZF37_02370.
* UDP-N-acetylmuramoyl-L-alanyl-gamma-D-glutamyl-meso-2,6-diaminopimelate => UDP-N-acetylmuramoyl-L-alanyl-D-glutamyl-6-carboxy-L-lysyl-D-alanyl-D-alanine. ATP + UDP-N-acetylmuramoyl-L-alanyl-gamma-D-glutamyl-meso-2,6-diaminopimelate + D-Alanyl-D-alanine <=> ADP + Orthophosphate + UDP-N-acetylmuramoyl-L-alanyl-D-glutamyl-6-carboxy-L-lysyl-D-alanyl-D-alanine (R04617, EC 6.3.2.10). Catalysed by UDP-N-acetylmuramoyl-tripeptide--D-alanyl-D-alanine ligase: AZF37_02375.
* L-Homoserine <=> L-Aspartate 4-semialdehyde. L-Homoserine + NAD+ <=> L-Aspartate 4-semialdehyde + NADH + H+ (R01773, EC 1.1.1.3). Catalysed by homoserine dehydrogenase: AZF37_04740.
* L-Homoserine <=> L-Aspartate 4-semialdehyde. L-Homoserine + NADP+ <=> L-Aspartate 4-semialdehyde + NADPH + H+ (R01775, EC 1.1.1.3). Catalysed by homoserine dehydrogenase: AZF37_04740.

Modules complete in this genome
* Lysine biosynthesis, DAP aminotransferase pathway, aspartate => lysine (M00527)
